Pathway: Pentose and glucuronate interconversions - Edwardsiella ictaluri
KEGG pathway eic00040
Organism: Edwardsiella ictaluri (Prokaryotes > Bacteria > Enterobacteria > Edwardsiella)
The steps and any description are KEGG's general ones. This genome's genes are matched to them by orthology.
Class: Metabolism > Carbohydrate metabolism

Glucuronate degradation, glucuronate => pyruvate + glyceraldehyde-3P (module M00061, complete in this genome)
1. D-Glucuronate <=> D-Fructuronate (R01482, EC 5.3.1.12). Catalysed by glucuronate isomerase: NT01EI_0502.
2. D-Fructuronate <=> D-Mannonate. D-Mannonate + NAD+ <=> D-Fructuronate + NADH + H+ (R02454, EC 1.1.1.57). Catalysed by fructuronate reductase: NT01EI_2580.
3. D-Mannonate <=> 2-Dehydro-3-deoxy-D-gluconate. D-Mannonate <=> 2-Dehydro-3-deoxy-D-gluconate + H2O (R05606, EC 4.2.1.8). Catalysed by mannonate dehydratase: NT01EI_2579.
4. 2-Dehydro-3-deoxy-D-gluconate <=> 2-Dehydro-3-deoxy-6-phospho-D-gluconate. ATP + 2-Dehydro-3-deoxy-D-gluconate <=> ADP + 2-Dehydro-3-deoxy-6-phospho-D-gluconate (R01541, EC 2.7.1.45). Catalysed by 2-dehydro-3-deoxygluconokinase: NT01EI_3748.
5. 2-Dehydro-3-deoxy-6-phospho-D-gluconate <=> Pyruvate + D-Glyceraldehyde 3-phosphate. 2-Dehydro-3-deoxy-6-phospho-D-gluconate <=> D-Glyceraldehyde 3-phosphate + Pyruvate (R05605, EC 4.1.2.14). Catalysed by 2-dehydro-3-deoxyphosphogluconate aldolase / (4S)-4-hydroxy-2-oxoglutarate aldolase: NT01EI_1610.

Galacturonate degradation, bacteria, galacturonate => pyruvate + glyceraldehyde-3P (module M00631, complete in this genome)
1. D-Galacturonate <=> D-Tagaturonate (R01983, EC 5.3.1.12). Catalysed by glucuronate isomerase: NT01EI_0502.
2. D-Tagaturonate => D-Altronate. D-Altronate + NAD+ <=> D-Tagaturonate + NADH + H+ (R02555, EC 1.1.1.58). Catalysed by tagaturonate reductase: NT01EI_0503.
3. D-Altronate => 2-Dehydro-3-deoxy-D-gluconate. D-Altronate <=> 2-Dehydro-3-deoxy-D-gluconate + H2O (R01540, EC 4.2.1.7). Catalysed by altronate hydrolase: NT01EI_0504.
4. 2-Dehydro-3-deoxy-D-gluconate <=> 2-Dehydro-3-deoxy-6-phospho-D-gluconate. Reaction R01541 (NT01EI_3748), as in step 4 of module M00061.
5. 2-Dehydro-3-deoxy-6-phospho-D-gluconate <=> Pyruvate + D-Glyceraldehyde 3-phosphate. Reaction R05605 (NT01EI_1610), as in step 5 of module M00061.

Further reactions
* UDP-glucose <=> UDP-glucuronate. UDP-glucose + H2O + 2 NAD+ <=> UDP-glucuronate + 2 NADH + 2 H+ (R00286, EC 1.1.1.22). Catalysed by UDPglucose 6-dehydrogenase: NT01EI_1312.
* beta-D-Glucuronoside => D-Glucuronate. H2O + beta-D-Glucuronoside <=> D-Glucuronate + Alcohol (R01478, EC 3.2.1.31). Catalysed by beta-glucuronidase: NT01EI_3431.
* D-Glucose 1-phosphate => UDP-glucose. UTP + D-Glucose 1-phosphate <=> Diphosphate + UDP-glucose (R00289, EC 2.7.7.9). Catalysed by UTP--glucose-1-phosphate uridylyltransferase: NT01EI_1310, NT01EI_1662.
* 3-Dehydro-L-gulonate 6-phosphate => L-Xylulose 5-phosphate. 3-Dehydro-L-gulonate 6-phosphate + H+ <=> L-Xylulose 5-phosphate + CO2 (R07125, EC 4.1.1.85). Catalysed by 3-dehydro-L-gulonate-6-phosphate decarboxylase: NT01EI_3661.
* D-Xylulose <=> D-Lyxose (R01898, EC 5.3.1.15). Catalysed by D-lyxose ketol-isomerase: NT01EI_1761.
* 5-Dehydro-4-deoxy-D-glucuronate <=> (4S)-4,6-Dihydroxy-2,5-dioxohexanoate (R04383, EC 5.3.1.17). Catalysed by 4-deoxy-L-threo-5-hexosulose-uronate ketol-isomerase: NT01EI_1801.
* 2-Dehydro-3-deoxy-D-gluconate <=> (4S)-4,6-Dihydroxy-2,5-dioxohexanoate. 2-Dehydro-3-deoxy-D-gluconate + NAD+ <=> (4S)-4,6-Dihydroxy-2,5-dioxohexanoate + NADH + H+ (R01542, EC 1.1.1.127). Catalysed by 2-dehydro-3-deoxy-D-gluconate 5-dehydrogenase: NT01EI_1800.
* D-Ribulose 5-phosphate <=> D-Xylulose 5-phosphate (R01529, EC 5.1.3.1). Catalysed by ribulose-phosphate 3-epimerase: NT01EI_3620.
* L-Ribulose 5-phosphate <=> L-Xylulose 5-phosphate (R03244, EC 5.1.3.22). Catalysed by L-ribulose-5-phosphate 3-epimerase: NT01EI_3662.
* L-Ribulose 5-phosphate <=> D-Xylulose 5-phosphate (R05850, EC 5.1.3.4). Catalysed by L-ribulose-5-phosphate 4-epimerase: NT01EI_3663.

Modules complete in this genome
* Glucuronate degradation, glucuronate => pyruvate + glyceraldehyde-3P (M00061)
* Galacturonate degradation, bacteria, galacturonate => pyruvate + glyceraldehyde-3P (M00631)
